# Protein homeostasis > proteolysis > metallopeptidase activities > M48-class metallopeptidase activities

Organism: Beta vulgaris subsp. vulgaris
Source: MapMan bin assignment (MapMan store resource 534)

Protein homeostasis > proteolysis > metallopeptidase activities > M48-class metallopeptidase activities > zinc metalloprotease (PGM48) (1):
- bv6_131990_gneh

Protein homeostasis > proteolysis > metallopeptidase activities > M48-class metallopeptidase activities > zinc metalloprotease (STE24) (1):
- bv1_004140_ayfy

Protein homeostasis > proteolysis > metallopeptidase activities > M48-class metallopeptidase activities > zinc metalloprotease (OMA1) (4):
bv3_050270_osyd, bv3_050330_pscf, bv3_067440_yxca, bv3_067450_etxn

Identifier: 19.4.5.5
Parent bin: Protein homeostasis > proteolysis > metallopeptidase activities
Child terms with annotated genes: Protein homeostasis > proteolysis > metallopeptidase activities > M48-class metallopeptidase activities > zinc metalloprotease (PGM48) (1); Protein homeostasis > proteolysis > metallopeptidase activities > M48-class metallopeptidase activities > zinc metalloprotease (STE24) (1); Protein homeostasis > proteolysis > metallopeptidase activities > M48-class metallopeptidase activities > zinc metalloprotease (OMA1) (4)
